Galactose metabolism - Novipirellula sp. SH528
KEGG pathway novi00052
Organism: Novipirellula sp. SH528 (Prokaryotes > Bacteria > Planctomycetota > Novipirellula)
Genes are placed on KEGG's reference pathway by orthology. The organism may not use every step.
Only part of this genome's gene assignments is listed here.
Class: Metabolism > Carbohydrate metabolism

[Reactions]
UDP-alpha-D-galactose <=> UDP-glucose. UDP-glucose <=> UDP-alpha-D-galactose (R00291, EC 5.1.3.2). Catalysed by UDP-glucose 4-epimerase: galE (SH528x_006194).
